Organism: [Eubacterium] cellulosolvens 6. Proteins placed by automatic annotation (unreviewed entries).

Sub-pathway: XMP from IMP
Step 1 of 1: IMP dehydrogenase (EC 1.1.1.205). Genes: guaB (EubceDRAFT1_1806, I5AUW0)
  IMP + NAD(+) + H2O = XMP + NADH + H(+) [RHEA:11708]

Pathway: XMP biosynthesis via de novo pathway (purine metabolism) in [Eubacterium] cellulosolvens 6.
